D-ribose degradation in Trinickia violacea

Class: Carbohydrate metabolism. Proteins placed by automatic annotation (unreviewed entries).

Sub-pathway: D-ribose 5-phosphate from beta-D-ribopyranose
Step 1 of 2: D-ribose pyranase (EC 5.4.99.62). Genes: rbsD (FAZ95_01430, A0A4P8IJV8)
  beta-D-ribopyranose = beta-D-ribofuranose [RHEA:25432]
Step 2 of 2: ribokinase (EC 2.7.1.15). Genes: rbsK (FAZ95_01425, A0A4P8IIH1), rbsK (FAZ95_32850, A0A4P8IZB6)
  D-ribose + ATP = D-ribose 5-phosphate + ADP + H(+) [RHEA:13697]
